Organism: Vibrio genomosp. F10. Proteins placed by automatic annotation (unreviewed entries).

Sub-pathway: D-glyceraldehyde 3-phosphate and glycerone phosphate from D-glucose
Step 2 of 4: glucose-6-phosphate isomerase (EC 5.3.1.9). Genes: pgi (A6E14_07895, A0A1B9R0A0)
  alpha-D-glucose 6-phosphate = beta-D-fructose 6-phosphate [RHEA:11816]
Step 3 of 4: 6-phosphofructokinase (EC 2.7.1.11). Genes: pfkA (A6E14_02345, A0A1B9QX20)
  beta-D-fructose 6-phosphate + ATP = beta-D-fructose 1,6-bisphosphate + ADP + H(+) [RHEA:16109]
Step 4 of 4: fructose-bisphosphate aldolase (EC 4.1.2.13). Genes: A6E14_16160 (A0A1B9QUN7)
  beta-D-fructose 1,6-bisphosphate = D-glyceraldehyde 3-phosphate + dihydroxyacetone phosphate [RHEA:14729]

Sub-pathway: D-glyceraldehyde 3-phosphate from glycerone phosphate
Step 1 of 1: triose-phosphate isomerase (EC 5.3.1.1). Genes: tpiA (A6E14_02310, A0A1B9QWW4)
  D-glyceraldehyde 3-phosphate = dihydroxyacetone phosphate [RHEA:18585]

Sub-pathway: pyruvate from D-glyceraldehyde 3-phosphate
Step 2 of 5: phosphoglycerate kinase (EC 2.7.2.3). Genes: pgk (A6E14_16165, A0A1B9QUQ4)
  (2R)-3-phosphoglycerate + ATP = (2R)-3-phospho-glyceroyl phosphate + ADP [RHEA:14801]
Step 3 of 5: phosphoglycerate mutase (2,3-diphosphoglycerate-dependent) (EC 5.4.2.11); phosphoglycerate mutase (2,3-diphosphoglycerate-independent) (EC 5.4.2.12). Genes: gpmI (A6E14_03145, A0A1B9QVE4)
  (2R)-2-phosphoglycerate = (2R)-3-phosphoglycerate [RHEA:15901]
Step 5 of 5: pyruvate kinase (EC 2.7.1.40). Genes: A6E14_15130 (A0A1B9QVG1), A6E14_13860 (A0A1B9QWC6), A6E14_08225 (A0A1B9R039)
  pyruvate + ATP = phosphoenolpyruvate + ADP + H(+) [RHEA:18157]

Not placed at a step:
Other members. Genes: A6E14_06515 (A0A1B9R1V8)

Pathway: glycolysis (carbohydrate degradation) in Vibrio genomosp. F10.
